RNA homeostasis > post-transcriptional regulator activities > PUM-type posttranscriptional regulator activity > post-transcriptional regulator *(PUM1/2/3)
Solanum tuberosum, MapMan bin assignment (Mercator4 v7, UniTato)

Identifier: 16.6.2.1
Parent bin: RNA homeostasis > post-transcriptional regulator activities > PUM-type posttranscriptional regulator activity

Genes assigned to this bin (6):
- Soltu.DM.11G004230
- Soltu.DM.04G007610
- Soltu.DM.06G031650
- Soltu.DM.06G003940
- Soltu.DM.06G008590
- Soltu.DM.03G037780
